(R,R)-butane-2,3-diol biosynthesis in Monoraphidium neglectum

Class: Polyol metabolism. Proteins placed by automatic annotation (unreviewed entries).

Sub-pathway: (R,R)-butane-2,3-diol from pyruvate
Step 2 of 3: acetolactate decarboxylase (EC 4.1.1.5). Genes: MNEG_0046 (A0A0D2NUY0)
  (2S)-2-acetolactate + H(+) = (R)-acetoin + CO2 [RHEA:21580]
